One subsystem of AGORA2 Virgibacillus senegalensis SK 1, a genome-scale metabolic model of Virgibacillus senegalensis SK 1, version 2.01: 13 reactions and 16 genes.

- N-acetyl-D-glucosamine 6-phosphate(2-) + H2O → Acetate + D-Glucosamine 6-phosphate in the cytosol. N-Acetylglucosamine-6-Phosphate Deacetylase (EC 3.5.1.25), encoded by BN1067_RS07300 or BN1067_RS09130.
- D-Glucosamine 6-phosphate + H2O → D-Fructose 6-phosphate + Ammonium in the cytosol. Glucosamine-6-Phosphate Deaminase (EC 3.5.99.6), encoded by BN1067_RS09135.
- D-Fructose 6-phosphate + L-glutamine → D-Glucosamine 6-phosphate + L-glutamate in the cytosol. Glutamine-Fructose-6-Phosphate Transaminase (EC 2.6.1.16), encoded by BN1067_RS03815.
- N,N-diacetylchitobiose + H2O ⇌ 2 N-acetyl-D-glucosamine in the cytosol. Hexosaminidase (EC 3.2.1.52), encoded by BN1067_RS16855 or BN1067_RS08060.
- N-Acetyl-D-glucosamine 1-phosphate + H+ + UTP → Diphosphate + UDP-N-acetyl-alpha-D-glucosamine(2-) in the cytosol. UDP-N-Acetylglucosamine Diphosphorylase (EC 2.7.7.23), encoded by BN1067_RS00270 and BN1067_RS00270.
- UDP-N-acetyl-alpha-D-glucosamine(2-) ⇌ UDP-N-acetyl-D-mannosamine in the cytosol. UDP-N-acetylglucosamine 2-epimerase (EC 5.1.3.14), encoded by BN1067_RS09245 or BN1067_RS06565.
- UDP-N-acetyl-D-mannosamine + Undecaprenyl diphospho N-acetyl-glucosamine ⇌ N-Acetyl-beta-D-mannosaminyl-1,4-N-acetyl-D- glucosaminyldiphosphoundecaprenol + H+ + UDP in the cytosol. beta-1,4-N-acetylmannosaminyltransferase (EC 2.4.1.187), encoded by BN1067_RS06890.
- H2O + UDP-N-acetyl-alpha-D-glucosamine(2-) ⇌ N-acetyl-D-mannosamine + H+ + UDP in the cytosol. UDP-N-acetyl-D-glucosamine 2-epimerase (Hydrolysis) (EC 3.2.1.183, 5.1.3.14, 5.1.3.7), encoded by BN1067_RS09245 or BN1067_RS06565.
- N-acetyl-D-mannosamine + H2O + Phosphoenolpyruvate → N-acetylneuraminate + phosphate in the cytosol. N-acetylneuraminate synthase (EC 2.5.1.56, 4.1.3.19), encoded by BN1067_RS09250.
- N-acetylneuraminate + CTP → CMP-N-acetyl-beta-neuraminate(2-) + Diphosphate in the cytosol. CMP Sialic Acid Synthase (EC 2.7.7.43), encoded by BN1067_RS09240.
- N-acetyl-D-mannosamine + ATP → N-acetyl-D-mannosamine 6-phosphate(2-) + ADP + H+ in the cytosol. N-Acetyl-D-Mannosamine Kinase (EC 2.7.1.60), encoded by BN1067_RS16695.
- UDP-N-acetyl-alpha-D-glucosamine(2-) ⇌ UDP-N-acetyl-D-galactosamine(2-) in the cytosol. UDP-N-Acetylglucosamine 4-Epimerase (EC 5.1.3.7), encoded by BN1067_RS05795.
- Phosphoenolpyruvate + UDP-N-acetyl-alpha-D-glucosamine(2-) ⇌ phosphate + UDP-N-acetyl-3-O-(1-carboxyvinyl)-D-glucosamine in the cytosol. UDP-N-acetylglucosamine 1-carboxyvinyltransferase (EC 2.5.1.7), encoded by BN1067_RS06630 or BN1067_RS06480.

Genes: BN1067_RS09250, BN1067_RS07300, BN1067_RS09130, BN1067_RS16855, BN1067_RS08060, BN1067_RS16695, BN1067_RS09240, BN1067_RS09135, BN1067_RS03815, BN1067_RS06890, BN1067_RS09245, BN1067_RS06565, BN1067_RS05795, BN1067_RS06630, BN1067_RS06480, BN1067_RS00270

Subsystem: Aminosugar metabolism